EMBL GEMs Chloracidobacterium thermophilum B: Cofactor and Prosthetic Group Biosynthesis
Organism: Chloracidobacterium thermophilum B
108 reactions and 87 genes.
The model file names no subsystems; reactions are grouped by the subsystem or pathway that their identifiers have in BiGG, VMH, KEGG or MetaCyc, so a group may be only a fragment of its pathway.

1. 4-aminobenzoate synthase (ADCL), EC 4.1.3.38
   4-amino-4-deoxychorismate -> 4-Aminobenzoate + H+ + Pyruvate  (cytosol)
   Genes: WP_049787481.1

2. Dihydropteroate synthase (DHPS2), EC 2.5.1.15
   4-Aminobenzoate + 6-hydroxymethyl-dihydropterin pyrophosphate -> Dihydropteroate + Diphosphate  (cytosol)
   Genes: WP_014098832.1

3. Dihydrofolate synthase (DHFS), EC 6.3.2.17
   ATP + Dihydropteroate + L-Glutamate -> ADP + 7,8-Dihydrofolate + H+ + Phosphate  (cytosol)
   Genes: WP_014098832.1 or WP_014099020.1

4. Dihydrofolate reductase (DHFR), EC 1.5.1.3
   7,8-Dihydrofolate + H+ + NADPH <-> NADP+ + 5,6,7,8-Tetrahydrofolate  (cytosol)

5. 1-deoxy-D-xylulose 5-phosphate synthase (DXPS), EC 2.2.1.7
   Glyceraldehyde 3-phosphate + H+ + Pyruvate -> CO2 + 1-deoxy-D-xylulose 5-phosphate  (cytosol)

6. 1-deoxy-D-xylulose reductoisomerase (DXPRIi), EC 1.1.1.267
   1-deoxy-D-xylulose 5-phosphate + H+ + NADPH -> 2-C-methyl-D-erythritol 4-phosphate + NADP+  (cytosol)
   Genes: WP_014100474.1

7. 2-C-methyl-D-erythritol 4-phosphate cytidylyltransferase (MEPCT), EC 2.7.7.60
   2-C-methyl-D-erythritol 4-phosphate + CTP + H+ -> 4-(cytidine 5'-diphospho)-2-C-methyl-D-erythritol + Diphosphate  (cytosol)
   Genes: WP_014098781.1

8. 4-(cytidine 5'-diphospho)-2-C-methyl-D-erythritol kinase (CDPMEK), EC 2.7.1.148
   4-(cytidine 5'-diphospho)-2-C-methyl-D-erythritol + ATP -> 2-phospho-4-(cytidine 5'-diphospho)-2-C-methyl-D-erythritol + ADP + H+  (cytosol)
   Genes: WP_081464796.1

9. 2-C-methyl-D-erythritol 2,4-cyclodiphosphate synthase (MECDPS), EC 4.6.1.12
   2-phospho-4-(cytidine 5'-diphospho)-2-C-methyl-D-erythritol -> 2-C-methyl-D-erythritol 2,4-cyclodiphosphate + CMP  (cytosol)
   Genes: WP_014100145.1

10. 2C-methyl-D-erythritol 2,4 cyclodiphosphate dehydratase (MECDPDH2)
   2-C-methyl-D-erythritol 2,4-cyclodiphosphate + NADH -> 1-hydroxy-2-methyl-2-(E)-butenyl 4-diphosphate + H2O + NAD+  (cytosol)
   Genes: WP_041569086.1

11. 1-hydroxy-2-methyl-2-(E)-butenyl 4-diphosphate reductase (dmpp) (DMPPS), EC 1.17.1.2
   H+ + 1-hydroxy-2-methyl-2-(E)-butenyl 4-diphosphate + NADH -> Dimethylallyl diphosphate + H2O + NAD+  (cytosol)
   Genes: WP_014098649.1

12. Dimethylallyltranstransferase (DMATT), EC 2.5.1.1
   Dimethylallyl diphosphate + Isopentenyl diphosphate -> Geranyl diphosphate + Diphosphate  (cytosol)
   Genes: WP_014098678.1 or WP_014100740.1

13. Geranyltranstransferase (GRTT), EC 2.5.1.10
   Geranyl diphosphate + Isopentenyl diphosphate -> Farnesyl diphosphate + Diphosphate  (cytosol)
   Genes: WP_014098678.1 or WP_014099727.1 or WP_014100740.1

14. Heme O synthase (HEMEOS), EC 2.5.1.-
   Farnesyl diphosphate + H2O + Protoheme -> Heme O + Diphosphate  (cytosol)
   Genes: WP_014100970.1

15. Octaprenyl pyrophosphate synthase (OCTDPS), EC 2.5.1.90
   Farnesyl diphosphate + 5 Isopentenyl diphosphate -> All-trans-Octaprenyl diphosphate + 5 Diphosphate  (cytosol)

16. 1,4-dihydroxy-2-naphthoate octaprenyltransferase (DHNAOT4), EC 2.5.1.74
   1,4-Dihydroxy-2-naphthoate + H+ + All-trans-Octaprenyl diphosphate -> 2-Demethylmenaquinol 8 + CO2 + Diphosphate  (cytosol)
   Genes: WP_014099671.1 and WP_014100197.1

17. Hydroxybenzoate octaprenyltransferase (HBZOPT), EC 2.5.1.39
   4-Hydroxybenzoate + All-trans-Octaprenyl diphosphate -> 3-Octaprenyl-4-hydroxybenzoate + Diphosphate  (cytosol)

18. Octaprenyl-hydroxybenzoate decarboxylase (OPHBDC), EC 4.1.1.98
   3-Octaprenyl-4-hydroxybenzoate + H+ -> 2-Octaprenylphenol + CO2  (cytosol)
   Genes: WP_014100160.1 or WP_014100197.1

19. 2-Octaprenylphenol hydroxylase (OPHHX)
   2-Octaprenylphenol + 0.5 O2 -> 2-Octaprenyl-6-hydroxyphenol  (cytosol)
   Genes: WP_014099207.1 or WP_049787483.1

20. Undecaprenyl diphosphate synthase (UDCPDPS), EC 2.5.1, 2.5.1.31, 2.5.1.
   Farnesyl diphosphate + 8 Isopentenyl diphosphate -> 8 Diphosphate + Undecaprenyl diphosphate  (cytosol)
   Genes: WP_014100582.1

21. 1-hydroxy-2-methyl-2-(E)-butenyl 4-diphosphate reductase (ipdp) (IPDPS), EC 1.17.1.2
   H+ + 1-hydroxy-2-methyl-2-(E)-butenyl 4-diphosphate + NADH -> H2O + Isopentenyl diphosphate + NAD+  (cytosol)
   Genes: WP_014098649.1

22. Pyridoxine 5'-phosphate synthase (PDX5PS)
   1-deoxy-D-xylulose 5-phosphate + NAD+ + O-Phospho-4-hydroxy-L-threonine -> CO2 + H+ + 2 H2O + NADH + Pyridoxine 5'-phosphate + Phosphate  (cytosol)

23. Pyridoxine 5'-phosphate oxidase (PDX5POi), EC 1.4.3.5
   O2 + Pyridoxine 5'-phosphate -> Hydrogen peroxide + Pyridoxal 5'-phosphate  (cytosol)
   Genes: WP_063174132.1

24. Alanine transaminase (ALATA_L2)
   L-Alanine + Pyridoxal 5'-phosphate -> Pyridoxamine 5'-phosphate + Pyruvate  (cytosol)

25. Pyridoxamine 5'-phosphate oxidase (PYAM5PO), EC 1.4.3.5
   H2O + O2 + Pyridoxamine 5'-phosphate -> Hydrogen peroxide + Ammonium + Pyridoxal 5'-phosphate  (cytosol)
   Genes: WP_063174132.1

26. Pyridoxine 5-phosphate phosphatase (PDXPP), EC 3.1.3.74
   H2O + Pyridoxine 5'-phosphate -> Phosphate + Pyridoxine  (cytosol)
   Genes: WP_014098860.1

27. Thiazole phosphate synthesis (THZPSN)
   ATP + L-Cysteine + 1-deoxy-D-xylulose 5-phosphate + L-Tyrosine -> 4-Methyl-5-(2-phosphoethyl)-thiazole + L-Alanine + AMP + CO2 + H+ + H2O + Diphosphate + 4-Hydroxy-benzyl alcohol  (cytosol)
   Genes: WP_014098959.1 or WP_014099818.1

28. Thiamine-phosphate diphosphorylase (TMPPP), EC 2.5.1.3
   2-Methyl-4-amino-5-hydroxymethylpyrimidine diphosphate + 4-Methyl-5-(2-phosphoethyl)-thiazole + H+ -> Diphosphate + Thiamin monophosphate  (cytosol)
   Genes: WP_014099261.1 or WP_014099615.1

29. Thiamine-phosphate kinase (TMPK), EC 2.7.4.16
   ATP + Thiamin monophosphate -> ADP + Thiamine diphosphate  (cytosol)
   Genes: WP_049787488.1

30. Acidphosphatase (THMDP), EC 3.1.3.2
   2 H2O + Thiamine diphosphate -> H+ + 2 Phosphate + Thiamin  (cytosol)

31. Thiazole phosphate synthesis (THZPSN3)
   ATP + Dehydroglycine + 1-deoxy-D-xylulose 5-phosphate + H+ + IscS with bound sulfur + NADPH -> 4-Methyl-5-(2-phosphoethyl)-thiazole + AMP + CO2 + 2 H2O + IscS sulfur acceptor protein + NADP+ + Diphosphate  (cytosol)

32. ISC Cysteine desulfuration (ICYSDS)
   L-Cysteine + IscS sulfur acceptor protein -> L-Alanine + IscS with bound sulfur  (cytosol)
   Genes: WP_014098968.1

33. ISC [2Fe-2S] regeneration (I2FE2SR)
   [2Fe-1S] desulfurated iron-sulfur cluster + IscS with bound sulfur + IscU scaffold protein -> 4 H+ + IscS sulfur acceptor protein + IscU with bound [2Fe-2S] cluster  (cytosol)

34. ISC [2Fe-2S] Transfer (I2FE2ST)
   4 H+ + IscU with bound [2Fe-2S] cluster -> [2Fe-2S] iron-sulfur cluster + IscU scaffold protein  (cytosol)

35. Biotin synthase (BTS5)
   [2Fe-2S] iron-sulfur cluster + S-Adenosyl-L-methionine + Dethiobiotin -> [2Fe-1S] desulfurated iron-sulfur cluster + Biotin + 5'-Deoxyadenosine + H+ + L-Methionine  (cytosol)
   Genes: WP_014100327.1

36. Biotin synthase (BTS3r), EC 2.8.1.6
   Dethiobiotin + 2 Sulfur <-> Biotin + Hydrogen sulfide  (cytosol)

37. 5'-deoxyadenosine nuclosidase (5DOAN)
   5'-Deoxyadenosine + H2O -> 5'-deoxyribose + Adenine  (cytosol)

38. MoaD sulfuration (nadh, assumed) (MOADSUx)
   IscS with bound sulfur + MoaD Protein with bound AMP + NADH -> AMP + IscS sulfur acceptor protein + MoaD Protein with thiocarboxylate + NAD+  (cytosol)

39. Molybdopterin synthase (MPTS)
   Cyclic pyranopterin monophosphate + Cu2+ + 2 MoaD Protein with thiocarboxylate -> 5 H+ + 2 MoaD Protein with carboxylate + Molybdopterin  (cytosol)
   Genes: WP_014100169.1 and WP_014100170.1

40. Molybdopterin synthase sulfurylase (MPTSS)
   ATP + H+ + MoaD Protein with carboxylate -> MoaD Protein with bound AMP + Diphosphate  (cytosol)
   Genes: WP_014098645.1

41. Molybdopterin adenylyltransferase (MPTAT), EC 2.7.7.75
   ATP + H+ + Molybdopterin -> Adenylated molybdopterin + Diphosphate  (cytosol)
   Genes: WP_014101543.1

42. Bis-molybdenum cofactor synthase (BMOCOS)
   Molybdenum cofactor + Adenylated molybdopterin -> AMP + Bis-molybdenum cofactor + Cu2+  (cytosol)
   Genes: WP_014099687.1

43. Bis-molybdopterin guanine dinucleotide synthase (single GDP) (BMOGDS1)
   Bis-molybdenum cofactor + GTP + H+ -> Bis-molybdopterin mono-guanine dinucleotide + Diphosphate  (cytosol)
   Genes: WP_081464735.1

44. Bis-molybdopterin guanine dinucleotide synthase (BMOGDS2)
   Bis-molybdopterin mono-guanine dinucleotide + GTP + H+ -> Bis-molybdopterin guanine dinucleotide + Diphosphate  (cytosol)
   Genes: WP_081464735.1

45. Molybdenum cofactor synthase (MOCOS)
   2 H+ + Molybdate + Adenylated molybdopterin -> AMP + Cu2+ + H2O + Molybdenum cofactor  (cytosol)
   Genes: WP_014099687.1

46. S-adenosylmethione:2-demethylmenaquinone methyltransferase (AMMQT8_2)
   2-Demethylmenaquinone 8 + S-Adenosyl-L-methionine -> S-Adenosyl-L-homocysteine + H+ + Menaquinone 8  (cytosol)
   Genes: WP_014099011.1 or WP_081464968.1

47. L-aspartate oxidase (ASPO4)
   L-Aspartate + Menaquinone 8 -> H+ + Iminoaspartate + Menaquinol 8  (cytosol)

48. Quinolinate synthase (QULNS), EC 2.5.1.72
   Dihydroxyacetone phosphate + Iminoaspartate -> 2 H2O + Phosphate + Quinolinate  (cytosol)

49. Nicotinate-nucleotide diphosphorylase (carboxylating) (NNDPR), EC 2.4.2.19
   2 H+ + 5-Phospho-alpha-D-ribose 1-diphosphate + Quinolinate -> CO2 + Nicotinate D-ribonucleotide + Diphosphate  (cytosol)
   Genes: WP_014098605.1

50. 4-amino-2-methyl-5-phosphomethylpyrimidine synthetase (AMPMS2)
   5-amino-1-(5-phospho-D-ribosyl)imidazole + H2O + NAD+ -> 4-Amino-2-methyl-5-phosphomethylpyrimidine + 2 Formate + 3 H+ + NADH  (cytosol)
   Genes: WP_014099004.1

51. Phosphomethylpyrimidine kinase (PMPK), EC 2.7.4.7
   4-Amino-2-methyl-5-phosphomethylpyrimidine + ATP -> 2-Methyl-4-amino-5-hydroxymethylpyrimidine diphosphate + ADP  (cytosol)
   Genes: WP_014099615.1

52. 2-Methyl-4-amino-5-hydroxymethylpyrimidine diphosphatase (2MAHMP)
   2-Methyl-4-amino-5-hydroxymethylpyrimidine diphosphate + H2O -> 4-Amino-2-methyl-5-phosphomethylpyrimidine + H+ + Phosphate  (cytosol)
   Genes: WP_014098860.1

53. Aspartate 1-decarboxylase (ASP1DC), EC 4.1.1.15
   L-Aspartate + H+ -> Beta-Alanine + CO2  (cytosol)
   Genes: WP_014098706.1

54. Pantothenate synthase (PANTS), EC 6.3.2.1
   Beta-Alanine + ATP + (R)-Pantoate -> AMP + H+ + (R)-Pantothenate + Diphosphate  (cytosol)
   Genes: WP_014098701.1

55. Pantothenate kinase (PNTK), EC 2.7.1.33
   ATP + (R)-Pantothenate -> D-4'-Phosphopantothenate + ADP + H+  (cytosol)
   Genes: WP_014100487.1

56. Biotin synthase (ala-L producing) (BTS2)
   L-Cysteine + Dethiobiotin -> L-Alanine + Biotin + 2 H+  (cytosol)
   Genes: WP_014100327.1

57. Biotin synthase (BTS4), EC 2.8.1.6
   S-Adenosyl-L-methionine + Dethiobiotin + Sulfur -> Biotin + 5'-Deoxyadenosine + H+ + L-Methionine  (cytosol)
   Genes: WP_014100327.1

58. Cyclic pyranopterin monophosphate synthase (CPMPS), EC 4.1.99.18
   GTP + H2O -> Cyclic pyranopterin monophosphate + Diphosphate  (cytosol)
   Genes: (WP_014098716.1 and WP_014099005.1) or (WP_014099005.1 and WP_014101178.1) or (WP_014099005.1 and WP_081464972.1)

59. 3,4-Dihydroxy-2-butanone-4-phosphate synthase (DB4PS), EC 4.1.99.12
   D-Ribulose 5-phosphate -> 3,4-dihydroxy-2-butanone 4-phosphate + Formate + H+  (cytosol)
   Genes: WP_014100057.1 or WP_014101377.1

60. Riboflavin synthase (RBFSa), EC 2.5.1.78
   4-(1-D-Ribitylamino)-5-aminouracil + 3,4-dihydroxy-2-butanone 4-phosphate -> 6,7-Dimethyl-8-(1-D-ribityl)lumazine + 2 H2O + Phosphate  (cytosol)
   Genes: WP_081464879.1 or (WP_014100448.1 and WP_081464879.1)

61. Riboflavin synthase (RBFSb), EC 2.5.1.9
   2 6,7-Dimethyl-8-(1-D-ribityl)lumazine -> 4-(1-D-Ribitylamino)-5-aminouracil + Riboflavin  (cytosol)
   Genes: WP_081464879.1 or (WP_014100448.1 and WP_081464879.1)

62. Riboflavin kinase (RBFK), EC 2.7.1.26
   ATP + Riboflavin -> ADP + FMN + H+  (cytosol)
   Genes: WP_014100139.1 or WP_081464652.1

63. FMN adenylyltransferase (FMNAT), EC 2.7.7.2
   ATP + FMN + H+ -> FAD + Diphosphate  (cytosol)
   Genes: WP_081464652.1

64. Erythrose 4-phosphate dehydrogenase (E4PD), EC 1.2.1.72
   D-Erythrose 4-phosphate + H2O + NAD+ <-> 4-Phospho-D-erythronate + 2 H+ + NADH  (cytosol)
   Genes: WP_014101258.1

65. Erythronate 4-phosphate (4per) dehydrogenase (PERD), EC 1.1.1.290
   4-Phospho-D-erythronate + NAD+ <-> H+ + NADH + 2-Oxo-3-hydroxy-4-phosphobutanoate  (cytosol)

66. O-Phospho-4-hydroxy-L-threonine:2-oxoglutarate aminotransferase (OHPBAT), EC 2.6.1.52
   L-Glutamate + 2-Oxo-3-hydroxy-4-phosphobutanoate <-> 2-Oxoglutarate + O-Phospho-4-hydroxy-L-threonine  (cytosol)
   Genes: WP_014099371.1

67. GDP diphosphokinase (GDPDPK), EC 2.7.6.5
   ATP + GDP -> AMP + H+ + Guanosine 3',5'-bis(diphosphate)  (cytosol)
   Genes: WP_014098625.1 or WP_014098714.1

68. Guanosine-3',5'-bis(diphosphate) 3'-diphosphatase (PPGPPDP), EC 3.1.7.2
   H2O + Guanosine 3',5'-bis(diphosphate) -> GDP + Diphosphate  (cytosol)
   Genes: WP_014098714.1 or WP_014099591.1

69. Glutathione oxidoreductase (GTHOr), EC 1.8.1.7
   Oxidized glutathione + H+ + NADPH <-> 2 Reduced glutathione + NADP+  (cytosol)

70. Glutathione hydralase (periplasmic) (GTHRDHpp), EC 3.4.19, 3.4.19.13
   Reduced glutathione + H2O -> Cys-Gly + L-Glutamate  (periplasm)
   Genes: WP_014101313.1

71. GTP cyclohydrolase I (GTPCI), EC 3.5.4.16
   GTP + H2O -> 2-Amino-4-hydroxy-6-(erythro-1,2,3-trihydroxypropyl)dihydropteridine triphosphate + Formate + H+  (cytosol)
   Genes: WP_014098527.1 or WP_014100805.1

72. Dihydroneopterin triphosphate pyrophosphatase (DNTPPA), EC 3.6.1.67
   2-Amino-4-hydroxy-6-(erythro-1,2,3-trihydroxypropyl)dihydropteridine triphosphate + H2O -> Dihydroneopterin monophosphate + H+ + Diphosphate  (cytosol)
   Genes: WP_014099419.1 or WP_014100681.1

73. Dihydroneopterin monophosphate dephosphorylase (DNMPPA), EC 3.6.1.-
   Dihydroneopterin monophosphate + H2O -> Dihydroneopterin + Phosphate  (cytosol)
   Genes: WP_014100247.1

74. Dihydroneopterin aldolase reversible (DHNPA2r), EC 4.1.2.25
   Dihydroneopterin <-> 6-hydroxymethyl dihydropterin + Glycolaldehyde  (cytosol)

75. 6-hydroxymethyl-dihydropterin pyrophosphokinase (HPPK2), EC 2.7.6.3
   6-hydroxymethyl dihydropterin + ATP -> 6-hydroxymethyl-dihydropterin pyrophosphate + AMP + H+  (cytosol)
   Genes: WP_014100207.1

76. GTP cyclohydrolase II (25drapp) (GTPCII2), EC 3.5.4.25
   GTP + 3 H2O -> 2,5-Diamino-6-(ribosylamino)-4-(3H)-pyrimidinone 5'-phosphate + Formate + 2 H+ + Diphosphate  (cytosol)
   Genes: WP_014100057.1 or WP_014101377.1

77. Diaminohydroxyphosphoribosylaminopryrimidine deaminase (25drapp) (DHPPDA2), EC 3.5.4.26
   2,5-Diamino-6-(ribosylamino)-4-(3H)-pyrimidinone 5'-phosphate + H+ + H2O -> 5-Amino-6-(5'-phosphoribosylamino)uracil + Ammonium  (cytosol)
   Genes: WP_081464628.1

78. 5-amino-6-(5-phosphoribosylamino)uracil reductase (APRAUR), EC 1.1.1.193
   5-Amino-6-(5'-phosphoribosylamino)uracil + H+ + NADPH -> 5-Amino-6-(5'-phosphoribitylamino)uracil + NADP+  (cytosol)
   Genes: WP_081464628.1

79. Pyrimidine phosphatase (PMDPHT), EC 3.1.3.-
   5-Amino-6-(5'-phosphoribitylamino)uracil + H2O -> 4-(1-D-Ribitylamino)-5-aminouracil + Phosphate  (cytosol)

80. GTP diphosphokinase (GTPDPK), EC 2.7.6.5
   ATP + GTP -> AMP + Guanosine 3'-diphosphate 5'-triphosphate + H+  (cytosol)
   Genes: WP_014098625.1 or WP_014098714.1

81. Guanosine 3'-diphosphate 5'-triphosphate 3'-diphosphatase (GDPTPDP), EC 3.1.7.2
   Guanosine 3'-diphosphate 5'-triphosphate + H2O -> GTP + Diphosphate  (cytosol)
   Genes: WP_014098714.1 or WP_014099591.1

82. Hydroxyethylthiazole kinase (HETZK), EC 2.7.1.50
   4-Methyl-5-(2-hydroxyethyl)-thiazole + ATP -> 4-Methyl-5-(2-phosphoethyl)-thiazole + ADP + H+  (cytosol)

83. Hydroxymethylpyrimidine kinase (ATP) (HMPK1), EC 2.7.1.49
   4-Amino-5-hydroxymethyl-2-methylpyrimidine + ATP -> 4-Amino-2-methyl-5-phosphomethylpyrimidine + ADP + H+  (cytosol)
   Genes: WP_014099615.1

84. 3-methyl-2-oxobutanoate hydroxymethyltransferase (MOHMT), EC 2.1.2.11
   3-Methyl-2-oxobutanoate + H2O + 5,10-Methylenetetrahydrofolate -> 2-Dehydropantoate + 5,6,7,8-Tetrahydrofolate  (cytosol)
   Genes: WP_014100730.1

85. 2-dehydropantoate 2-reductase (DPR), EC 1.1.1.169
   2-Dehydropantoate + H+ + NADPH -> NADP+ + (R)-Pantoate  (cytosol)
   Genes: WP_014099199.1

86. NAD diphosphatase (NADDP), EC 3.6.1.9
   H2O + NAD+ -> AMP + 2 H+ + NMN  (cytosol)
   Genes: WP_014100802.1

87. Nicotinamide-nucleotide adenylyltransferase (NMNAT), EC 2.7.7.18
   ATP + H+ + NMN -> NAD+ + Diphosphate  (cytosol)
   Genes: WP_014098834.1

88. NAD kinase (NADK), EC 2.7.1.23
   ATP + NAD+ -> ADP + H+ + NADP+  (cytosol)
   Genes: WP_014098843.1

89. NAD nucleosidase (NADN), EC 3.5.1.-
   H2O + NAD+ -> ADPribose + H+ + Nicotinamide  (cytosol)

90. Nicotinic acid mononucleotide pyrophosphorylase (NAMNPP), EC 6.3.4.21
   ATP + H2O + Nicotinate + 5-Phospho-alpha-D-ribose 1-diphosphate -> ADP + Nicotinate D-ribonucleotide + Phosphate + Diphosphate  (cytosol)
   Genes: WP_041570005.1

91. Nmn hydrolysis (NMNR), EC 3.1.3.5
   H2O + NMN -> Phosphate + N Ribosylnicotinamide C11H15N2O5  (extracellular space)
   Genes: WP_014099288.1

92. Phosphopantothenoylcysteine decarboxylase (PPCDC), EC 4.1.1.36
   N-((R)-4-Phosphopantothenoyl)-L-cysteine + H+ -> CO2 + Pantetheine 4'-phosphate  (cytosol)
   Genes: WP_014099732.1

93. Pantetheine-phosphate adenylyltransferase (PTPATi), EC 2.7.7.3
   ATP + H+ + Pantetheine 4'-phosphate -> Dephospho-CoA + Diphosphate  (cytosol)
   Genes: WP_014099483.1

94. Dephospho-CoA kinase (DPCOAK), EC 2.7.1.24
   ATP + Dephospho-CoA -> ADP + CoA + H+  (cytosol)
   Genes: WP_014101342.1

95. Pyridoxal kinase (PYDXK), EC 2.7.1.35
   ATP + Pyridoxal -> ADP + H+ + Pyridoxal 5'-phosphate  (cytosol)

96. Ribosylnicotinamide kinase (RNMK), EC 2.7.1.22
   ATP + N Ribosylnicotinamide C11H15N2O5 -> ADP + H+ + NMN  (cytosol)
   Genes: WP_014099336.1

97. Tyrosine lyase (TYRL), EC 4.1.99.19
   S-Adenosyl-L-methionine + NADPH + L-Tyrosine -> P-Cresol + 5'-Deoxyadenosine + Dehydroglycine + H+ + L-Methionine + NADP+  (cytosol)
   Genes: WP_014098958.1

98. Coproporphyrinogen oxidase (O2 required) (CPPPGO), EC 1.3.3.3
   Coproporphyrinogen III + 2 H+ + O2 -> 2 CO2 + 2 H2O + Protoporphyrinogen IX  (cytosol)
   Genes: WP_014098601.1

99. Protoporphyrinogen oxidase (aerobic) (PPPGO), EC 1.3.3.4
   1.5 O2 + Protoporphyrinogen IX -> 3 H2O + Protoporphyrin  (cytosol)
   Genes: WP_014099172.1

100. Ferrochelatase (FCLT), EC 4.99.1.1
   Fe2+ + Protoporphyrin -> 2 H+ + Protoheme  (cytosol)
   Genes: WP_014101144.1

101. Oxygen Independent coproporphyrinogen-III oxidase (CPPPGO2), EC 1.3.99.22
   2 S-Adenosyl-L-methionine + Coproporphyrinogen III -> 2 CO2 + 2 5'-Deoxyadenosine + 2 L-Methionine + Protoporphyrinogen IX  (cytosol)
   Genes: WP_041570090.1

102. Glutamate-1-semialdehyde aminotransferase (G1SAT), EC 5.4.3.8
   L-Glutamate 1-semialdehyde <-> 5-Amino-4-oxopentanoate  (cytosol)
   Genes: WP_014099374.1

103. Porphobilinogen synthase (PPBNGS), EC 4.2.1.24
   2 5-Amino-4-oxopentanoate -> H+ + 2 H2O + Porphobilinogen  (cytosol)
   Genes: WP_014100633.1

104. Hydroxymethylbilane synthase (HMBS), EC 4.3.1.8
   H2O + 4 Porphobilinogen -> Hydroxymethylbilane + 4 Ammonium  (cytosol)
   Genes: WP_014098945.1

105. Uroporphyrinogen-III synthase (UPP3S), EC 4.2.1.75
   Hydroxymethylbilane -> H2O + Uroporphyrinogen III  (cytosol)
   Genes: WP_081464743.1

106. Uroporphyrinogen decarboxylase (uroporphyrinogen III) (UPPDC1), EC 4.1.1.37
   4 H+ + Uroporphyrinogen III -> 4 CO2 + Coproporphyrinogen III  (cytosol)
   Genes: WP_014098919.1

107. Glutamyl-tRNA reductase (GLUTRR), EC 1.2.1.70
   L-Glutamyl-tRNA(Glu) + H+ + NADPH -> L-Glutamate 1-semialdehyde + NADP+ + TRNA (Glu)  (cytosol)
   Genes: WP_014100821.1

108. Glutamyl-tRNA synthetase (GLUTRS), EC 6.1.1.24
   ATP + L-Glutamate + TRNA (Glu) -> AMP + L-Glutamyl-tRNA(Glu) + Diphosphate  (cytosol)
   Genes: WP_014099281.1

Genes: WP_014098860.1, WP_049787481.1, WP_014099011.1, WP_081464968.1, WP_014099004.1, WP_081464628.1, WP_014098706.1, WP_014099687.1, WP_081464735.1, WP_014100327.1, WP_081464796.1, WP_014098716.1, WP_014099005.1, WP_014101178.1, WP_081464972.1, WP_014098601.1, WP_041570090.1, WP_014100057.1, WP_014101377.1, WP_014098832.1, WP_014099020.1, WP_014099671.1, WP_014100197.1, WP_014098678.1, WP_014100740.1, WP_014098649.1, WP_014100247.1, WP_014099419.1, WP_014100681.1, WP_014101342.1, WP_014099199.1, WP_014100474.1, WP_014101258.1, WP_014101144.1, WP_081464652.1, WP_014099374.1, WP_014098625.1, WP_014098714.1, WP_014099591.1, WP_014100821.1, WP_014099281.1, WP_014099727.1, WP_014101313.1, WP_014098527.1, WP_014100805.1, WP_014100970.1, WP_014098945.1, WP_014099615.1, WP_014100207.1, WP_014098968.1, WP_041569086.1, WP_014100145.1, WP_014098781.1, WP_014100730.1, WP_014101543.1, WP_014100169.1, WP_014100170.1, WP_014098645.1, WP_014100802.1, WP_014098843.1, WP_041570005.1, WP_014098834.1, WP_014099288.1, WP_014098605.1, WP_014099371.1, WP_014100160.1, WP_014099207.1, WP_049787483.1, WP_014098701.1, WP_063174132.1, WP_014100487.1, WP_014100633.1, WP_014099732.1, WP_014099172.1, WP_014099483.1, WP_014100139.1, WP_081464879.1, WP_014100448.1, WP_014099336.1, WP_014098959.1, WP_014099818.1, WP_049787488.1, WP_014099261.1, WP_014098958.1, WP_014100582.1, WP_081464743.1, WP_014098919.1